# Fanconi anemia pathway - Camellia sinensis (tea plant)
KEGG pathway csin03460
Organism: Camellia sinensis (tea plant) (Eukaryotes > Plants > Eudicots > Tea family)
Projected from a reference pathway through KEGG orthologs, so not all of it need apply to this organism.
Class: Genetic Information Processing > Replication and repair

Interactions and regulation (reference wiring, genes placed by orthology):
  114290372 [ATR] phosphorylates FANCM and 114256156 [FANCI].
  FANCM binds 114312193 [STRA13].
  114265987 [WDR48]/114311337 [WDR48] inhibits 114290633 [FANCL].
  EMB2423 activates 114290372 [ATR].
  The complex of FANCM + 114290633 [FANCL] + UBC37 + 114312193 [STRA13] ubiquitinates 114256156 [FANCI] and 114298258 [FANCD2].
  114298258 [FANCD2] activates 114314623 [BRCA2] and 114263134 [FAN1]/114289925 [FAN1].
  114314623 [BRCA2] activates RAD51/114290586 [RAD51]/114304837 [RAD51].
  114263134 [FAN1]/114289925 [FAN1] activates the complex of 114262869 [MLH1] group (114262869 [MLH1], 114278519 [MLH1], 114283769 [MLH1], 114308655 [MLH1]) + PMS1.
  The complex of RECQL3/114320669 [BLM] + RMI1 + 114279813 [RMI2] + TOP3A/114267817 [TOP3] binds FANCM and RPA1A group (RPA1A, RPA70B, 114318381 [RFA1], 114262243 [RFA2], 114271059 [RFA2], 114277730 [RPA3], 114317055 [RPA3]).
  114283072 [BRIP1] binds 114314623 [BRCA2].
  114283072 [BRIP1] activates the complex of 114262869 [MLH1] group + PMS1.
  114314623 [BRCA2] activates RAD51C/114266322 [RAD51L2].

Genes:
  REV3 (114261867): DNA polymerase zeta catalytic subunit isoform X1 [K02350; EC 2.7.7.7]
  114267817: DNA topoisomerase 3-beta isoform X1 [K03165; EC 5.6.2.1]
  TOP3A (114285852): DNA topoisomerase 3-alpha [K03165; EC 5.6.2.1]
  114291294: DNA polymerase eta isoform X1 [K03509; EC 2.7.7.7]
  114297173: DNA polymerase eta-like [K03509; EC 2.7.7.7]
  114272510: DNA polymerase kappa-like isoform X1 [K03511; EC 2.7.7.7]
  114320937: DNA polymerase kappa-like isoform X1 [K03511; EC 2.7.7.7]
  REV1 (114295864): DNA repair protein REV1 isoform X1 [K03515; EC 2.7.7.-]
  RAD51 (114272466): DNA repair protein RAD51 homolog [K04482]
  114290586: DNA repair protein RAD51 homolog [K04482]
  114304837: DNA repair protein RAD51 homolog [K04482]
  114290372: serine/threonine-protein kinase ATR isoform X1 [K06640; EC 2.7.11.1]
  RPA1A (114276657): replication protein A 70 kDa DNA-binding subunit A [K07466]
  114318381: replication protein A 70 kDa DNA-binding subunit A-like isoform X1 [K07466]
  RPA70B (114320005): replication protein A 70 kDa DNA-binding subunit B [K07466]
  114262869: DNA mismatch repair protein MLH1-like [K08734]
  114278519: DNA mismatch repair protein MLH1-like [K08734]
  114283769: DNA mismatch repair protein MLH1-like isoform X1 [K08734]
  114308655: DNA mismatch repair protein MLH1-like [K08734]
  114314623: LOW QUALITY PROTEIN: protein BREAST CANCER SUSCEPTIBILITY 2 homolog B-like [K08775]
  MUS81 (114307342): crossover junction endonuclease MUS81 [K08991; EC 3.1.22.-]
  114290633: E3 ubiquitin-protein ligase FANCL isoform X1 [K10606; EC 2.3.2.27]
  114262243: replication protein A 32 kDa subunit A-like [K10739]
  114271059: replication protein A 32 kDa subunit A-like isoform X1 [K10739]
  114277730: replication protein A 14 kDa subunit B-like [K10740]
  114317055: replication protein A 14 kDa subunit B [K10740]
  UVH1 (114313873): DNA repair endonuclease UVH1 [K10848; EC 3.1.-.-]
  ERCC1 (114258254): DNA excision repair protein ERCC-1 [K10849]
  PMS1 (114295898): DNA mismatch repair protein PMS1 isoform X1 [K10858]
  114266322: DNA repair protein RAD51 homolog 3-like [K10870]
  RAD51C (114313680): DNA repair protein RAD51 homolog 3-like [K10870]
  114311181: crossover junction endonuclease EME1B-like isoform X1 [K10882; EC 3.1.22.-]
  114298258: Fanconi anemia group D2 protein homolog isoform X1 [K10891]
  114256156: Fanconi anemia group I protein isoform X1 [K10895]
  FANCM (114297922): DEAD-box ATP-dependent RNA helicase FANCM isoform X1 [K10896]
  RECQL3 (114263378): ATP-dependent DNA helicase Q-like 3 isoform X1 [K10901; EC 5.6.2.4]
  114320669: ATP-dependent DNA helicase Q-like 4A [K10901; EC 5.6.2.4]
  RMI1 (114263762): recQ-mediated genome instability protein 1 [K10990]
  EMB2423 (114284161): telomere length regulation protein TEL2 homolog [K11137]
  UBC37 (114319275): uncharacterized protein LOC114319275 isoform X1 [K13960; EC 2.3.2.23]
  114262266: uncharacterized protein LOC114262266 [K15078; EC 3.6.1.-]
  114290010: structure-specific endonuclease subunit slx1 [K15078; EC 3.6.1.-]
  114312193: protein MHF2 homolog isoform X1 [K15360]
  114265987: WD repeat-containing protein 48-like [K15361]
  114311337: WD repeat-containing protein 48-like [K15361]
  114283072: Fanconi anemia group J protein homolog isoform X1 [K15362; EC 5.6.2.3]
  114263134: fanconi-associated nuclease 1 homolog isoform X1 [K15363; EC 3.1.21.-, 3.1.4.1]
  114289925: fanconi-associated nuclease 1 homolog isoform X1 [K15363; EC 3.1.21.-, 3.1.4.1]
  114279813: uncharacterized protein LOC114279813 isoform X1 [K15365]
